One subsystem of EMBL GEMs Frateuria aurantia DSM 6220, a genome-scale metabolic model of Frateuria aurantia DSM 6220: 9 reactions and 4 genes.
The model file names no subsystems; reactions are grouped by the subsystem or pathway that their identifiers have in BiGG, VMH, KEGG or MetaCyc, so a group may be only a fragment of its pathway.

1. Aldehyde dehydrogenase  propanal  NAD
   H2O + NAD+ + Propanal → 2 H+ + NADH + Propionate (n-C3:0)  (cytosol)
   Genes: WP_014403230.1

2. Aldehyde dehydrogenase  aminoacetaldehyde  NAD
   H2O + NAD+ + Aminoacetaldehyde → Glycine + H+ + NADH  (cytosol)
   Genes: WP_014403230.1

3. Aldehyde dehydrogenase  hexanal  NAD, EC 1.2.1.3, 1.2.1.36, 1.2.1.48
   H2O + NAD+ + Hexanal → 2 H+ + Hexanoate (n-C6:0) + NADH  (cytosol)
   Genes: WP_014403230.1

4. Arabinose reductase, EC 1.1.1.2, 1.1.1.21
   L-Arabinose + H+ + NADPH ⇌ NADP+ + L Arabinitol  (cytosol)
   Genes: WP_014403236.1

5. Galactarate dehydratase, EC 4.2.1.42
   D Galactarate → H2O + 5 Dehydro 4 deoxy D glucarate  (cytosol)
   Genes: WP_014401810.1

6. 5 dehydro 4 deoxyglucarate aldolase, EC 4.1.2.20
   5 Dehydro 4 deoxy D glucarate → Pyruvate + 2 Hydroxy 3 oxopropanoate  (cytosol)

7. 2 hydroxy 3 oxopropionate reductase  NAD, EC 1.1.1, 1.1.1.60
   (R)-Glycerate + NAD+ ⇌ H+ + NADH + 2 Hydroxy 3 oxopropanoate  (cytosol)

8. Glucarate dehydratase, EC 4.2.1.40
   D-Glucarate → H2O + 5 Dehydro 4 deoxy D glucarate  (cytosol)
   Genes: WP_014403047.1

9. Methyl cis aconitase
   2-Methylcitrate ⇌ Methylisocitrate  (cytosol)

Genes: WP_014403230.1, WP_014403236.1, WP_014401810.1, WP_014403047.1

Subsystem: Carbohydrates and related molecules